Retinol metabolism in Acinetobacter bereziniae
Subsystem of 106648.100 (emmamglass/ProbioticsAndWomensHealth), a genome-scale metabolic model of Acinetobacter bereziniae. It holds 3 reactions and 9 genes.
The model file names no subsystems; reactions are grouped by the subsystem or pathway that their identifiers have in BiGG, VMH, KEGG or MetaCyc, so a group may be only a fragment of its pathway.
Gene identifiers with a prefix, such as hya:HY04AAS1_1631, appear to be sequence matches in KEGG and can belong to other species.

1. Retinol Dehydrogenase, EC 1.1.1.1, 1.1.1.105
   Retinol + NAD ⇌ Retinal + NADH + H+  (cytosol)
   Genes: hya:HY04AAS1_1631 or reh:H16_B1699 or aber:BSR55_12375 or pca:Pcar_2506 or aber:BSR55_05000 or asol:BEN76_05755 or aber:BSR55_10545 or rpe:RPE_2019

2. Retinol: Nadp+ Oxidoreductase, EC 1.1.1.-, 1.1.1.300
   NADP + Retinol ⇌ NADPH + H+ + Retinal  (cytosol)
   Genes: mana:MAMMFC1_03177

3. rxn11894, EC 1.1.1.-
   9-cis-Retinol + NADP ⇌ 9-cis-Retinal + NADPH + H+  (cytosol)
   Genes: mana:MAMMFC1_03177

Genes: hya:HY04AAS1_1631, reh:H16_B1699, aber:BSR55_12375, pca:Pcar_2506, aber:BSR55_05000, asol:BEN76_05755, aber:BSR55_10545, rpe:RPE_2019, mana:MAMMFC1_03177